Carbohydrate-active enzymes of one genome, by CAZy family (locus or protein name [GenBank protein]).
Glycoside Hydrolases (GH) in 32 proteins; GlycosylTransferases (GT) in 55 proteins; Polysaccharide Lyases (PL) in 2 proteins; Carbohydrate Esterases (CE) in 14 proteins; Auxiliary Activitys (AA) in 3 proteins; Carbohydrate-Binding Modules (CBM) in 18 proteins

GH1 (2): EXW52_18885 (AscB) [QWH02123.1]; EXW52_18855 [QWH02117.1]
GH3 (1): EXW52_14965 [QWH01418.1]
GH4 (1): EXW52_26105 (CelF) [QWH03456.1]
GH13 (5): EXW52_17495 (AmyS) [QWH01861.1]; EXW52_02155 [QWG99099.1]; EXW52_20175 (MalL) [QWH02369.1]; EXW52_05955 [QWG99762.1]; EXW52_03235 (TreC) [QWG99286.1]
GH18 (2): EXW52_18650 [QWH02078.1]; EXW52_17960 [QWH01951.1]
GH18+CBM2 (1): EXW52_02225 [QWG99113.1]
GH23 (5): EXW52_28580 [QWH04091.1]; EXW52_17075 [QWH01790.1]; EXW52_28040 [QWH03997.1]; EXW52_28820 [QWH04130.1]; EXW52_08530 [QWH00247.1]
GH25 (2): EXW52_11555 [QWH00803.1]; EXW52_18330 [QWH02018.1]
GH73 (2): EXW52_09060 [QWH00348.1]; EXW52_29525 [QWH04234.1]
GH113 (1): EXW52_16045 [QWH03840.1]
GH126 (1): EXW52_26175 [QWH03470.1]
GH170 (3): EXW52_04130 [QWG99430.1]; EXW52_04300 [QWG99464.1]; EXW52_04160 [QWG99436.1]
GHnc (2): EXW52_27330 [QWH03683.1]; EXW52_09850 [QWH00496.1]
GT1 (3): EXW52_13950 [QWH01230.1]; EXW52_10385 [QWH00594.1]; EXW52_13415 [QWH01141.1]
GT2 (10): EXW52_18485 [QWH02048.1]; EXW52_27235 [QWH03667.1]; EXW52_06260 [QWG99818.1]; EXW52_06240 [QWG99814.1]; EXW52_04515 [QWG99504.1]; EXW52_18520 [QWH02055.1]; EXW52_28205 [QWH04025.1]; EXW52_27225 [QWH03665.1]; EXW52_04510 [QWG99503.1]; EXW52_26250 [QWH03485.1]
GT2+GT2 (2): EXW52_02515 [QWG99168.1]; EXW52_02530 [QWH03754.1]
GT4 (17): EXW52_14475 [QWH01326.1]; EXW52_18530 [QWH02057.1]; EXW52_18510 [QWH02053.1]; EXW52_26425 [QWH03517.1]; EXW52_18525 [QWH02056.1]; EXW52_18500 [QWH02051.1]; EXW52_26405 [QWH03513.1]; EXW52_18505 [QWH02052.1]; EXW52_14445 [QWH01321.1]; EXW52_23950 [QWH03081.1]; EXW52_18495 [QWH02050.1]; EXW52_28250 [QWH04032.1]; EXW52_28275 [QWH04036.1]; EXW52_27350 [QWH03687.1]; EXW52_18490 [QWH02049.1]; EXW52_07870 (BshA) [QWH00128.1]; EXW52_27195 [QWH03659.1]
GT4+GT2 (1): EXW52_01630 [QWG99007.1]
GT5 (1): EXW52_24545 (GlgA) [QWH03898.1]
GT26 (2): EXW52_27190 [QWH03658.1]; EXW52_26395 [QWH03511.1]
GT28 (4): EXW52_21485 [QWH02613.1]; EXW52_02550 [QWG99174.1]; EXW52_19635 (MurG) [QWH02267.1]; EXW52_18785 [QWH02105.1]
GT35 (1): EXW52_24540 (GlgP) [QWH03191.1]
GT51 (6): EXW52_02795 [QWG99203.1]; EXW52_05520 [QWG99686.1]; EXW52_07450 [QWH00049.1]; EXW52_11605 [QWH00813.1]; EXW52_07935 [QWH00140.1]; EXW52_26970 [QWH03617.1]
GT101 (1): EXW52_18480 [QWH02047.1]
GT119 (4): EXW52_19640 (SpovE) [QWH02268.1]; EXW52_19825 (FtsW) [QWH02302.1]; EXW52_20965 [QWH02516.1]; EXW52_06235 [QWG99813.1]
GT122 (1): EXW52_18515 [QWH02054.1]
GTnc (1): EXW52_26410 [QWH03514.1]
PL12 (1): EXW52_26400 [QWH03512.1]
PLnc (1): EXW52_26435 [QWH03518.1]
CE4 (11): EXW52_02425 (PdaA) [QWG99150.1]; EXW52_26080 [QWH03451.1]; EXW52_18020 (PdaB) [QWH01962.1]; EXW52_29545 [QWH04236.1]; EXW52_15620 [QWH01538.1]; EXW52_19105 [QWH02166.1]; EXW52_09810 [QWH00489.1]; EXW52_14700 [QWH01366.1]; EXW52_09150 [QWH00365.1]; EXW52_00875 (PdaB) [QWG98898.1]; EXW52_09875 [QWH00501.1]
CE9 (1): EXW52_20385 (NagA) [QWH03871.1]
CE14 (1): EXW52_07865 (Bshb1) [QWH00127.1]
AA10 (1): EXW52_14080 [QWH01256.1]
AA10+CBM5 (2): EXW52_12590 [QWH00983.1]; EXW52_13940 [QWH01229.1]
CBM5 (3): EXW52_29155 [QWH04188.1]; EXW52_29085 [QWH04175.1]; EXW52_29090 [QWH04176.1]
CBM34+GH13 (1): EXW52_20170 [QWH02368.1]
CBM41+CBM48+GH13 (1): EXW52_12955 (PulA) [QWH01053.1]
CBM48+GH13 (1): EXW52_24560 (GlgB) [QWH03194.1]
CBM50 (4): EXW52_07570 [QWH00072.1]; EXW52_22475 (SpoviD) [QWH02806.1]; EXW52_22310 (ExsA) [QWH02773.1]; EXW52_07610 [QWH00079.1]
CBM50+CBM50 (1): EXW52_18865 [QWH02119.1]
CBM68+CBM48+GH13 (1): EXW52_23670 (PulA) (fragment) [QWH03893.1]
CBM114+CE26 (1): EXW52_27345 [QWH03686.1]

Name of this entry: Bacillus mycoides BPN51/1.